Pentose phosphate pathway in Dickeya zeae Ech586
Subsystem of EMBL GEMs Dickeya zeae Ech586, a genome-scale metabolic model of Dickeya zeae Ech586. It holds 11 reactions and 13 genes.
The model file names no subsystems; reactions are grouped by the subsystem or pathway that their identifiers have in BiGG, VMH, KEGG or MetaCyc, so a group may be only a fragment of its pathway.

reaction | equation | compartment | EC | gene rule | PMID
EDA: 2-dehydro-3-deoxy-phosphogluconate aldolase | 2-Dehydro-3-deoxy-D-gluconate 6-phosphate → Glyceraldehyde 3-phosphate + Pyruvate | cytosol | 4.1.2.55 | WP_012884856.1 | -
TALA: Transaldolase | Glyceraldehyde 3-phosphate + Sedoheptulose 7-phosphate ⇌ D-Erythrose 4-phosphate + D-Fructose 6-phosphate | cytosol | 2.2.1.2 | WP_012883511.1 or WP_012886228.1 | -
FBA3: Sedoheptulose 1,7-bisphosphate D-glyceraldehyde-3-phosphate-lyase | Sedoheptulose 1,7-bisphosphate ⇌ Dihydroxyacetone phosphate + D-Erythrose 4-phosphate | cytosol | 4.1.2.13 | WP_012886250.1 | -
TKT2: Transketolase | D-Erythrose 4-phosphate + D-Xylulose 5-phosphate ⇌ D-Fructose 6-phosphate + Glyceraldehyde 3-phosphate | cytosol | 2.2.1.1 | WP_012886253.1 or (WP_041164253.1 and WP_041164255.1) | -
TKT1: Transketolase | Alpha-D-Ribose 5-phosphate + D-Xylulose 5-phosphate ⇌ Glyceraldehyde 3-phosphate + Sedoheptulose 7-phosphate | cytosol | 2.2.1.1 | WP_012886253.1 or (WP_041164253.1 and WP_041164255.1) | -
PFK_3: Phosphofructokinase (s7p) | ATP + Sedoheptulose 7-phosphate → ADP + H+ + Sedoheptulose 1,7-bisphosphate | cytosol | 2.7.1.11 | WP_012886581.1 | -
G6PDH2r: Glucose 6-phosphate dehydrogenase | D-Glucose 6-phosphate + NADP+ ⇌ 6-phospho-D-glucono-1,5-lactone + H+ + NADPH | cytosol | 1.1.1.49 | WP_012884857.1 | -
PGL: 6-phosphogluconolactonase | 6-phospho-D-glucono-1,5-lactone + H2O → 6-Phospho-D-gluconate + H+ | cytosol | 3.1.1.31 | WP_012883944.1 | -
GND: Phosphogluconate dehydrogenase | 6-Phospho-D-gluconate + NADP+ → CO2 + NADPH + D-Ribulose 5-phosphate | cytosol | 1.1.1.44 | WP_012883975.1 | -
RPE: Ribulose 5-phosphate 3-epimerase | D-Ribulose 5-phosphate ⇌ D-Xylulose 5-phosphate | cytosol | 5.1.3.1 | WP_012886400.1 | -
RPI: Ribose-5-phosphate isomerase | Alpha-D-Ribose 5-phosphate ⇌ D-Ribulose 5-phosphate | cytosol | 5.3.1.6 | WP_012886245.1 | -